Organism: Ovis aries

Ligands in cell-cell communication lists:
- CDH11: listed by ConnectomeDB2025; inferred from the human pair; PMID 29742438
- [this receptor]: listed by ConnectomeDB2025; inferred from the human pair; PMID 29742438

Receptor: CDH8